N-glycan degradation in Aspergillus vadensis CBS 113365

Class: Glycan metabolism. Proteins placed by automatic annotation (unreviewed entries).

Other members. Genes: BO88DRAFT_471126 (A0A319AYN5), BO88DRAFT_345882 (A0A319B2X8), BO88DRAFT_405829 (A0A319B4V9), BO88DRAFT_73663 (A0A319B868), BO88DRAFT_434411 (A0A319BH43), BO88DRAFT_484144 (A0A319BRE5)
